EMBL GEMs Aminobacter aminovorans KCTC 2477: Transport, Outer Membrane Porin
Organism: Aminobacter aminovorans KCTC 2477
84 reactions and 4 genes.
The model file names no subsystems; reactions are grouped by the subsystem or pathway that their identifiers have in BiGG, VMH, KEGG or MetaCyc, so a group may be only a fragment of its pathway.

1. 23cAMP transport via diffusion (extracellular to periplasm) (23CAMPtex)
   2',3'-Cyclic AMP [extracellular space] ⇌ 2',3'-Cyclic AMP [periplasm]

2. 23cCMP transport via diffusion (extracellular to periplasm) (23CCMPtex)
   2',3'-Cyclic CMP [extracellular space] ⇌ 2',3'-Cyclic CMP [periplasm]

3. 23cGMP transport via diffusion (extracellular to periplasm) (23CGMPtex)
   2',3'-Cyclic GMP [extracellular space] ⇌ 2',3'-Cyclic GMP [periplasm]

4. 23cUMP transport via diffusion (extracellular to periplasm) (23CUMPtex)
   2',3'-Cyclic UMP [extracellular space] ⇌ 2',3'-Cyclic UMP [periplasm]

5. 3 hydroxyphenylacetic acid transport via diffusion extracellular to periplasm (3hoxpactex)
   3 Hydroxyphenylacetic acid [extracellular space] ⇌ 3 Hydroxyphenylacetic acid [periplasm]
   Genes: WP_067960186.1

6. Acetate transport via diffusion (extracellular to periplasm) (ACtex)
   Acetate [extracellular space] ⇌ Acetate [periplasm]
   Genes: WP_067960596.1 or WP_067961829.1

7. Adenine transport via diffusion (extracellular to periplasm) (ADEtex)
   Adenine [extracellular space] ⇌ Adenine [periplasm]

8. Agmatine transport via diffusion (extracellular to periplasm) (AGMtex)
   Agmatine [extracellular space] ⇌ Agmatine [periplasm]

9. GlcNAc-anhMurNAc transport via diffusion (extracellular to periplasm) (ANHGMtex)
   N-Acetyl-D-glucosamine(anhydrous)N-Acetylmuramic acid [extracellular space] ⇌ N-Acetyl-D-glucosamine(anhydrous)N-Acetylmuramic acid [periplasm]

10. Arsenite transport via diffusion (extracellular to periplasm) (ASO3tex)
   Arsenite [extracellular space] ⇌ Arsenite [periplasm]

11. L-aspartate transport via diffusion (extracellular to periplasm) (ASPtex)
   L-Aspartate [extracellular space] ⇌ L-Aspartate [periplasm]

12. Butanesulfonate transport via diffusion (extracellular to periplasm) (BUTSO3tex)
   Butanesulfonate [extracellular space] ⇌ Butanesulfonate [periplasm]
   Genes: WP_067960596.1 or WP_067961829.1

13. Butyrate transport via diffusion (extracellular to periplasm) (BUTtex)
   Butyrate (n-C4:0) [extracellular space] ⇌ Butyrate (n-C4:0) [periplasm]
   Genes: WP_067960596.1 or WP_067961829.1

14. Calcium (Ca+2) transport via diffusion (extracellular to periplasm) (CA2tex), EC 3.6.3.8
   Calcium [extracellular space] ⇌ Calcium [periplasm]
   Genes: WP_067960596.1 or WP_067961829.1

15. Cadmium (Cd+2) transport via diffusion (extracellular to periplasm) (CD2tex)
   Cadmium [extracellular space] ⇌ Cadmium [periplasm]
   Genes: WP_067960596.1 or WP_067961829.1

16. Choline transport via diffusion (extracellular to periplasm) (CHLtex)
   Choline [extracellular space] ⇌ Choline [periplasm]

17. Chloride (Cl-1) transport via diffusion (extracellular to periplasm) (CLtex)
   Chloride [extracellular space] ⇌ Chloride [periplasm]
   Genes: WP_067960596.1 or WP_067961829.1

18. CO2 transport via diffusion (extracellular to periplasm) (CO2tex)
   CO2 [extracellular space] ⇌ CO2 [periplasm]
   Genes: WP_067960596.1 or WP_067961829.1

19. Cobalt (Co+2) transport via diffusion (extracellular to periplasm) (COBALT2tex)
   Co2+ [extracellular space] ⇌ Co2+ [periplasm]
   Genes: WP_067960596.1 or WP_067961829.1

20. Copper (Cu+2) transport via diffusion (extracellular to periplasm) (CU2tex)
   Cu2+ [extracellular space] ⇌ Cu2+ [periplasm]
   Genes: WP_067960596.1 or WP_067961829.1

21. Copper (Cu+1) transport via diffusion (extracellular to periplasm) (CUtex)
   Cu+ [extracellular space] ⇌ Cu+ [periplasm]
   Genes: WP_067960596.1 or WP_067961829.1

22. Cyanate transport via diffusion (extracellular to periplasm) (CYNTtex)
   Cyanate [extracellular space] ⇌ Cyanate [periplasm]

23. Cytidine transport via diffusion (extracellular to periplasm) (CYTDtex)
   Cytidine [extracellular space] ⇌ Cytidine [periplasm]

24. D-arabinose transport via diffusion (extracellular to periplasm) (DARBtex)
   D Arabinose [extracellular space] ⇌ D Arabinose [periplasm]
   Genes: WP_067960186.1

25. Decanoate transport via diffusion (extracellular to periplasm) (DCAtex)
   Decanoate (n-C10:0) [extracellular space] ⇌ Decanoate (n-C10:0) [periplasm]

26. Ethanesulfonate transport via diffusion (extracellular to periplasm) (ETHSO3tex)
   Ethanesulfonate [extracellular space] ⇌ Ethanesulfonate [periplasm]
   Genes: WP_067960596.1 or WP_067961829.1

27. Ethanol transport via diffusion (extracellular to periplasm) (ETOHtex)
   Ethanol [extracellular space] ⇌ Ethanol [periplasm]
   Genes: WP_067960596.1 or WP_067961829.1

28. Iron (II) transport via diffusion (extracellular to periplasm) (FE2tex)
   Fe2+ [extracellular space] ⇌ Fe2+ [periplasm]
   Genes: WP_067960596.1 or WP_067961829.1

29. Iron (III) transport via diffusion (extracellular to periplasm) (FE3tex)
   Fe3+ [extracellular space] ⇌ Fe3+ [periplasm]
   Genes: WP_067960596.1 or WP_067961829.1

30. Ferrioxamine E transport via diffusion extracellular to periplasm (FEROXEtex)
   Ferrioxamine-E [extracellular space] ⇌ Ferrioxamine-E [periplasm]

31. Formate transport via diffusion (extracellular to periplasm) (FORtex)
   Formate [extracellular space] ⇌ Formate [periplasm]
   Genes: WP_067960596.1 or WP_067961829.1

32. Glycero-3-phosphocholine transport via diffusion (extracellular to periplasm) (G3PCtex)
   Sn-Glycero-3-phosphocholine [extracellular space] ⇌ Sn-Glycero-3-phosphocholine [periplasm]

33. Glycero-3-phospho-1-inositol transport via diffusion (extracellular to periplasm) (G3PItex)
   Sn-Glycero-3-phospho-1-inositol [extracellular space] ⇌ Sn-Glycero-3-phospho-1-inositol [periplasm]

34. Glycerophosphserine transport via diffusion (extracellular to periplasm) (G3PStex)
   Glycerophosphoserine [extracellular space] ⇌ Glycerophosphoserine [periplasm]

35. Glucose transport via diffusion (extracellular to periplasm) (GLCtex)
   D-Glucose [extracellular space] ⇌ D-Glucose [periplasm]

36. D-glucuronat transport via diffusion (extracellular to periplasm) (GLCURtex)
   D-Glucuronate [extracellular space] ⇌ D-Glucuronate [periplasm]
   Genes: WP_067960596.1 or WP_067961829.1

37. L-glutamate transport via diffusion (extracellular to periplasm) (GLUtex)
   L-Glutamate [extracellular space] ⇌ L-Glutamate [periplasm]

38. Glycine betaine transport via diffusion (extracellular to periplasm) (GLYBtex)
   Glycine betaine [extracellular space] ⇌ Glycine betaine [periplasm]

39. Glycerol-2-phosphate transport via diffusion (extracellular to periplasm) (GLYC2Ptex)
   Glycerol 2-phosphate [extracellular space] ⇌ Glycerol 2-phosphate [periplasm]

40. Glycerol transport via diffusion (extracellular to periplasm) (GLYCtex)
   Glycerol [extracellular space] ⇌ Glycerol [periplasm]
   Genes: WP_067960596.1 or WP_067961829.1

41. Glycine transport via diffusion (extracellular to periplasm) (GLYtex)
   Glycine [extracellular space] ⇌ Glycine [periplasm]

42. Guanosine transport via diffusion (extracellular to periplasm) (GSNtex)
   Guanosine [extracellular space] ⇌ Guanosine [periplasm]

43. Glutathione transport via diffusion (extracellular to periplasm) (GTHRDtex)
   Reduced glutathione [extracellular space] ⇌ Reduced glutathione [periplasm]

44. H2O transport via diffusion (extracellular to periplasm) (H2Otex)
   H2O [extracellular space] ⇌ H2O [periplasm]
   Genes: WP_067956787.1 or WP_067960596.1 or WP_067961829.1 (can also be spontaneous)

45. Hydrogen transport via diffusion (extracellular to periplasm) (H2tex)
   H2 [extracellular space] ⇌ H2 [periplasm]
   Genes: WP_067960596.1 or WP_067961829.1

46. 3-hydroxycinnamic acid transport via diffusion (extracellular to periplasm) (HCINNMtex)
   3-hydroxycinnamic acid [extracellular space] ⇌ 3-hydroxycinnamic acid [periplasm]

47. Mercury (Hg+2) transport via diffusion (extracellular to periplasm) (HG2tex)
   Hg2+ [extracellular space] ⇌ Hg2+ [periplasm]

48. 3-(3-hydroxyphenyl)propionate transport via diffusion (extracellular to periplasm) (HPPPNtex)
   3-(3-hydroxy-phenyl)propionate [extracellular space] ⇌ 3-(3-hydroxy-phenyl)propionate [periplasm]

49. Proton transport via diffusion (extracellular to periplasm) (Htex)
   H+ [extracellular space] ⇌ H+ [periplasm]
   Genes: WP_067960596.1 or WP_067961829.1

50. Hypoxanthine transport via diffusion (extracellular to periplasm) (HYXNtex)
   Hypoxanthine [extracellular space] ⇌ Hypoxanthine [periplasm]
   Genes: WP_067960596.1 or WP_067961829.1

51. L-isoleucine transport via diffusion (extracellular to periplasm) (ILEtex)
   L-Isoleucine [extracellular space] ⇌ L-Isoleucine [periplasm]
   Genes: WP_067960596.1 or WP_067961829.1

52. Isethionate transport via diffusion (extracellular to periplasm) (ISETACtex)
   Isethionic acid [extracellular space] ⇌ Isethionic acid [periplasm]
   Genes: WP_067960596.1 or WP_067961829.1

53. Potassium transport via diffusion (extracellular to periplasm) (Ktex)
   Potassium [extracellular space] ⇌ Potassium [periplasm]
   Genes: WP_067960596.1 or WP_067961829.1

54. L-leucine transport via diffusion (extracellular to periplasm) (LEUtex)
   L-Leucine [extracellular space] ⇌ L-Leucine [periplasm]
   Genes: WP_067960596.1 or WP_067961829.1

55. L-lysine transport via diffusion (extracellular to periplasm) (LYStex)
   L-Lysine [extracellular space] ⇌ L-Lysine [periplasm]
   Genes: WP_067960596.1 or WP_067961829.1

56. Methanol transport via diffusion (extracellular to periplasm) (MEOHtex)
   Methanol [extracellular space] ⇌ Methanol [periplasm]
   Genes: WP_067960596.1 or WP_067961829.1

57. L-methionine transport via diffusion (extracellular to periplasm) (METtex)
   L-Methionine [extracellular space] ⇌ L-Methionine [periplasm]

58. Magnesium (Mg+2) transport via diffusion (extracellular to periplasm) (MG2tex)
   Magnesium [extracellular space] ⇌ Magnesium [periplasm]
   Genes: WP_067960596.1 or WP_067961829.1

59. Manganese (Mn+2) transport via diffusion (extracellular to periplasm) (MNtex)
   Mn2+ [extracellular space] ⇌ Mn2+ [periplasm]
   Genes: WP_067960596.1 or WP_067961829.1

60. Molybdate transport via diffusion (extracellular to periplasm) (MOBDtex)
   Molybdate [extracellular space] ⇌ Molybdate [periplasm]
   Genes: WP_067960596.1 or WP_067961829.1

61. Methanesulfonate transport via diffusion (extracellular to periplasm) (MSO3tex)
   Methanesulfonate [extracellular space] ⇌ Methanesulfonate [periplasm]
   Genes: WP_067960596.1 or WP_067961829.1

62. Sodium transport via diffusion (extracellular to periplasm) (NAtex)
   Sodium [extracellular space] ⇌ Sodium [periplasm]
   Genes: WP_067960596.1 or WP_067961829.1

63. Ammonia transport via diffusion (extracellular to periplasm) (NH4tex)
   Ammonium [extracellular space] ⇌ Ammonium [periplasm]
   Genes: WP_067960596.1 or WP_067961829.1 (can also be spontaneous)

64. Nickel transport via diffusion (extracellular to periplasm) (NI2tex)
   Nickel [extracellular space] ⇌ Nickel [periplasm]
   Genes: WP_067960596.1 or WP_067961829.1

65. Nitrite transport via diffusion (extracellular to periplasm) (NO2tex)
   Nitrite [extracellular space] ⇌ Nitrite [periplasm]
   Genes: WP_067960596.1 or WP_067961829.1

66. Nitrate transport via diffusion (extracellular to periplasm) (NO3tex)
   Nitrate [extracellular space] ⇌ Nitrate [periplasm]
   Genes: WP_067960596.1 or WP_067961829.1

67. Octanoate transport via diffusion (extracellular to periplasm) (OCTAtex)
   Octanoate (n-C8:0) [extracellular space] ⇌ Octanoate (n-C8:0) [periplasm]

68. Phosphate transport via diffusion (extracellular to periplasm) (PItex)
   Phosphate [extracellular space] ⇌ Phosphate [periplasm]
   Genes: WP_067960596.1 or WP_067961829.1

69. Propionate transport via diffusion (PPAtex)
   Propionate (n-C3:0) [extracellular space] ⇌ Propionate (n-C3:0) [periplasm]
   Genes: WP_067960596.1 or WP_067961829.1

70. 3-phenylpropionate transport via diffusion (extracellular to periplasm) (PPPNtex)
   Phenylpropanoate [extracellular space] ⇌ Phenylpropanoate [periplasm]

71. L-Prolinylglycine transport via diffusion (extracellular to periplasm) (PROGLYtex)
   L-Prolinylglycine [extracellular space] ⇌ L-Prolinylglycine [periplasm]

72. Pyruvate transport via diffusion (extracellular to periplasm) (PYRtex)
   Pyruvate [extracellular space] ⇌ Pyruvate [periplasm]
   Genes: WP_067960596.1 or WP_067961829.1

73. Ribose transport via diffusion (extracellular to periplasm) (RIBtex)
   D-Ribose [extracellular space] ⇌ D-Ribose [periplasm]

74. Sulfite transport via diffusion (extracellular to periplasm) (SO3tex)
   Sulfite [extracellular space] ⇌ Sulfite [periplasm]
   Genes: WP_067960596.1 or WP_067961829.1

75. Sulfate transport via diffusion (extracellular to periplasm) (SO4tex)
   Sulfate [extracellular space] ⇌ Sulfate [periplasm]
   Genes: WP_067960596.1 or WP_067961829.1

76. Sucrose transport transport via diffusion (extracellular to periplasm) (SUCRtex)
   Sucrose [extracellular space] ⇌ Sucrose [periplasm]

77. D-tartrate transport via diffusion (extracellular to periplasm) (TARTRDtex)
   D-tartrate [extracellular space] ⇌ D-tartrate [periplasm]

78. Taurine transport via diffusion (extracellular to periplasm) (TAURtex)
   Taurine [extracellular space] ⇌ Taurine [periplasm]
   Genes: WP_067960596.1 or WP_067961829.1

79. L-threonine transport via diffusion (extracellular to periplasm) (THRtex)
   L-Threonine [extracellular space] ⇌ L-Threonine [periplasm]

80. Thiosulfate transport via diffusion (extracellular to periplasm) (TSULtex)
   Thiosulfate [extracellular space] ⇌ Thiosulfate [periplasm]
   Genes: WP_067960596.1 or WP_067961829.1

81. L-valine transport via diffusion (extracellular to periplasm) (VALtex)
   L-Valine [extracellular space] ⇌ L-Valine [periplasm]
   Genes: WP_067960596.1 or WP_067961829.1

82. D-xylose transport via diffusion (extracellular to periplasm) (XYLtex)
   D-Xylose [extracellular space] ⇌ D-Xylose [periplasm]

83. L-xylulose transport via diffusion (extracellular to periplasm) (XYLUtex)
   L-Xylulose [extracellular space] ⇌ L-Xylulose [periplasm]

84. Zinc (Zn+2) transport via diffusion (extracellular to periplasm) (Zn2tex)
   Zinc [extracellular space] ⇌ Zinc [periplasm]
   Genes: WP_067960596.1 or WP_067961829.1

Genes: WP_067960186.1, WP_067960596.1, WP_067961829.1, WP_067956787.1